Myo-inositol biosynthesis in Vanilla planifolia

Class: Polyol metabolism. Proteins placed by automatic annotation (unreviewed entries).

Sub-pathway: myo-inositol from D-glucose 6-phosphate
Step 1 of 2: inositol-3-phosphate synthase (EC 5.5.1.4). Genes: HPP92_019113 (A0A835QA25)
  D-glucose 6-phosphate = 1D-myo-inositol 3-phosphate [RHEA:10716]
Step 2 of 2: inositol-phosphate phosphatase (EC 3.1.3.25). Genes: HPP92_001834 (A0A835RUR2), HPP92_028557 (A0A835U2E4)
  a myo-inositol phosphate + H2O = myo-inositol + phosphate [RHEA:24056]
